MapMan bin: Protein homeostasis > ubiquitin-proteasome system > ubiquitin-fold protein conjugation > ubiquitin conjugation (ubiquitylation) > ubiquitin-ligase E3 activities > RBR-type E3 ligase activities > E3 ubiquitin ligase (ARA54)
Species: Marchantia polymorpha
Database: MapMan bin assignment (MapMan store resource 538)
Identifier: 19.2.2.1.4.4.2
Parent bin: Protein homeostasis > ubiquitin-proteasome system > ubiquitin-fold protein conjugation > ubiquitin conjugation (ubiquitylation) > ubiquitin-ligase E3 activities > RBR-type E3 ligase activities

Genes assigned to this bin (1):
- mapoly0124s0022
